Isopentenyl diphosphate biosynthesis via mevalonate pathway in Methanopyrus kandleri AV19

Class: Isoprenoid biosynthesis. Proteins placed by automatic annotation (unreviewed entries).

Sub-pathway: isopentenyl diphosphate from (R)-mevalonate
Step 1 of 3: mevalonate kinase (EC 2.7.1.36). Genes: erg12 (MK0993, Q8TWN9)
  (R)-mevalonate + ATP = (R)-5-phosphomevalonate + ADP + H(+) [RHEA:17065]
